Dimethylallyl diphosphate biosynthesis in Ceratobasidium theobromae

Class: Isoprenoid biosynthesis. Proteins placed by automatic annotation (unreviewed entries).

Sub-pathway: dimethylallyl diphosphate from isopentenyl diphosphate
Step 1 of 1: isopentenyl-diphosphate Delta-isomerase (EC 5.3.3.2). Genes: CTheo_1861 (A0A5N5QSP5)
  isopentenyl diphosphate = dimethylallyl diphosphate [RHEA:23284]
